Regulon: MYB101 targets
Species: Arabidopsis thaliana
Database: PlantRegMap
Transcription factor gene: AT2G32460
Family: MYB
Product: myb domain protein 101
Method: promoter motif matches that lie in conserved elements or pass the FunTFBS conservation filter

Targets with a functional binding site (FunTFBS) (80):
SDG11, AT2G06420, AT4G10800, AT4G27020, AT5G10070, ERD1, AT4G15010, ESP, AT3G10030, AT5G51140, AT4G29850, UBA1, AT1G63110, 4CL2, AT3G48880, AT2G05910, AT5G28350, AT3G13335, LCR18, AT1G68110, RALFL5, AT2G39100, AT1G27120, AT5G03900, HDA2,
AT2G39270, AT1G14580, AT1G11440, BETA-TIP, AT5G02730, AT5G27920, AT2G27260, AT3G48840, UTR5, AT4G34215, AIP2, AT2G43420, WRKY25, G6PD4, AT1G57720, IQD13, ACLA-3, AT1G09280, AT3G30841, PUB18, SSN2, AT1G54650, AT3G11320, AT3G59300, ATVPS33,
BIP2, AT3G27027, AT1G11320, AT5G28442, AT5G25020, AT4G32160, AT4G04200, AT1G27330, AT5G10080, PSF2, PA200, ESB1, AT2G39260, RABA5a, AT3G17580, AT2G34740, AT2G20110, scpl4, HSP93-III, AT4G10790, AT1G36320, AT1G27530, AT1G27490, AT4G14190, AT5G06380,
TTN5, AT2G40085, AT2G14860, APC7, POD1

Targets with a motif in a conserved element (153):
AGF1, APD1, ARI7, AT1G06790, AT1G10150, AT1G11500, AT1G20823, AT1G21010, AT1G21928, AT1G21930, AT1G25360, AT1G25550, AT1G26390, AT1G29030, AT1G31460, AT1G36280, AT1G43020, AT1G45110, AT1G47497, AT1G56120, AT1G58070, AT1G60000, AT1G61255, AT1G63850, AT1G64590,
AT1G67850, AT1G70209, AT1G70220, AT1G71865, AT1G72510, AT1G72660, AT1G76010, AT1G77122, AT1G77800, AT2G18240, AT2G18340, AT2G23370, AT2G23890, AT2G23945, AT2G31410, AT2G31740, AT2G33255, AT2G36670, AT2G45910, AT2G46670, AT3G04310, AT3G07530, AT3G08030, AT3G08740, AT3G13410,
AT3G13420, AT3G16190, AT3G45850, AT3G49080, AT3G49100, AT3G49140, AT3G51500, AT3G51530, AT3G53611, AT3G59390, AT3G61360, AT3G61370, AT4G03965, AT4G04480, AT4G13780, AT4G19970, AT4G28005, AT4G34810, AT4G35720, AT4G39140, AT5G05840, AT5G08480, AT5G09270, AT5G11130, AT5G15190,
AT5G17795, AT5G19670, AT5G23390, AT5G36722, AT5G36810, AT5G39590, AT5G39600, AT5G40250, AT5G41071, AT5G43260, AT5G49015, AT5G51150, AT5G53050, AT5G53440, AT5G57100, AT5G61520, AT5G61540, AT5G61880, AT5G65533, AT5G65535, AT5G65540, ATG10, ATMG00300, ATMG01110, BHLH100,
BRG2, CARAB-AK-LYS, CHR34, CK1, CLF, CYCD1;1, CYP71B10, DIM1A, DND1, EMB1895, ERA1, ERF1, FRL1, FRS9, GLX2-4, HST, IDD4, INP1, IPT9, ISU1, LOH1, LOX1, MGT5, MOS14, MPL1,
MTM1, MYB3, NAC075, NUDX13, ORG1, ORG4, OTP80, OVA9, PGL2, PMP22, PRS3, PSBP-2, PUM1, PYL11, RAB8, RABA4a, RBP47C, RBP47C', RPL3P, S1P, SIP3, SKP2A, TMT3, TPR15, UBA 2,
UBP7, UCH1, WEB1
